Fatty acid biosynthesis in Rahnella aquatilis CIP 78.65 = ATCC 33071

Class: Lipid metabolism. Proteins placed by automatic annotation (unreviewed entries).

Member: enoyl-[acyl-carrier-protein] reductase (NADH) (EC 1.3.1.9); trans-2-enoyl-CoA reductase (NAD(+)) (EC 1.3.1.44). Genes: fabV (Rahaq2_4723, H2J1K0)
  a 2,3-saturated acyl-[ACP] + NAD(+) = a (2E)-enoyl-[ACP] + NADH + H(+) [RHEA:10240]
  a 2,3-saturated acyl-CoA + NAD(+) = a (2E)-enoyl-CoA + NADH + H(+) [RHEA:18177]
Member: beta-ketoacyl-[acyl-carrier-protein] synthase III (EC 2.3.1.180). Genes: fabH (Rahaq2_2979, H2IUU8)
  malonyl-[ACP] + acetyl-CoA + H(+) = 3-oxobutanoyl-[ACP] + CO2 + CoA [RHEA:12080]
Member: 3-hydroxyacyl-[acyl-carrier-protein] dehydratase (EC 4.2.1.59); trans-2-decenoyl-[acyl-carrier-protein] isomerase (EC 5.3.3.14). Genes: fabA (Rahaq2_1605, H2ISA2)
  a (3R)-hydroxyacyl-[ACP] = a (2E)-enoyl-[ACP] + H2O [RHEA:13097]
  (3R)-hydroxydecanoyl-[ACP] = (2E)-decenoyl-[ACP] + H2O [RHEA:41860]
  (2E)-decenoyl-[ACP] = (3Z)-decenoyl-[ACP] [RHEA:23568]
Member: 3-oxoacyl-[acyl-carrier-protein] reductase (EC 1.1.1.100). Genes: Rahaq2_2977 (H2IUU6)
  a (3R)-hydroxyacyl-[ACP] + NADP(+) = a 3-oxoacyl-[ACP] + NADPH + H(+) [RHEA:17397]
Member: beta-ketoacyl-[acyl-carrier-protein] synthase I (EC 2.3.1.41). Genes: Rahaq2_1291 (H2INZ3)
  a fatty acyl-[ACP] + malonyl-[ACP] + H(+) = a 3-oxoacyl-[ACP] + holo-[ACP] + CO2 [RHEA:22836]
  (3Z)-decenoyl-[ACP] + malonyl-[ACP] + H(+) = 3-oxo-(5Z)-dodecenoyl-[ACP] + holo-[ACP] + CO2 [RHEA:54940]
Member: beta-ketoacyl-[acyl-carrier-protein] synthase I (EC 2.3.1.41); beta-ketoacyl-[acyl-carrier-protein] synthase II (EC 2.3.1.179). Genes: Rahaq2_2975 (H2IUU5), Rahaq2_4485 (H2IY97)
  a fatty acyl-[ACP] + malonyl-[ACP] + H(+) = a 3-oxoacyl-[ACP] + holo-[ACP] + CO2 [RHEA:22836]
  (9Z)-hexadecenoyl-[ACP] + malonyl-[ACP] + H(+) = 3-oxo-(11Z)-octadecenoyl-[ACP] + holo-[ACP] + CO2 [RHEA:55040]
Member: [acyl-carrier-protein] S-malonyltransferase (EC 2.3.1.39). Genes: Rahaq2_0257 (H2IQE4), Rahaq2_2978 (H2IUU7)
  holo-[ACP] + malonyl-CoA = malonyl-[ACP] + CoA [RHEA:41792]
Other members. Genes: Rahaq2_4122 (H2IUA8), acpP (Rahaq2_0967, H2IXQ9), Rahaq2_0976 (H2IXR8), Rahaq2_0979 (H2IXS1), Rahaq2_0062 (H2J0G7)
